Target: CDK4
Organism: Homo sapiens
Evidence: text mining, prediction, high-throughput screens or automatic expansion of pathway diagrams; not curated as such by hand
Identifier: P11802
Protein name: Cyclin-dependent kinase 4

Text-mined or predicted regulation:
1. MAPK14 (Mitogen-activated protein kinase 14) acts on CDK4 [NetworKIN; PMID 17570479]
2. CEBPA (CCAAT/enhancer-binding protein alpha) represses transcription of CDK4 [GEREDB; PMID 11684017, 11867521]
3. E2F1 (Transcription factor E2F1) induces transcription of CDK4 [GEREDB; PMID 9389735]
4. EZH2 (Histone-lysine N-methyltransferase EZH2) induces transcription of CDK4 [ExTRI; PMID 23404119]
5. HR (Lysine-specific demethylase hairless) induces transcription of CDK4 [ExTRI; PMID 23469153]
6. IRF3 (Interferon regulatory factor 3) induces transcription of CDK4 [ExTRI; PMID 17728244]
7. JARID2 (Protein Jumonji) induces transcription of CDK4 [ExTRI; PMID 21447557]
8. MAFA (Transcription factor MafA) induces transcription of CDK4 [ExTRI; PMID 21521872]
9. NEUROG3 (Neurogenin-3) induces transcription of CDK4 [ExTRI; PMID 21490060]
10. PAX3 (Paired box protein Pax-3) induces transcription of CDK4 [ExTRI; PMID 23469153]
11. POU4F2 (POU domain, class 4, transcription factor 2) induces transcription of CDK4 [ExTRI, GEREDB; PMID 14726699]
12. RUNX1 (Runt-related transcription factor 1) induces transcription of CDK4 [ExTRI; PMID 10851069]
13. TFDP1 (Transcription factor Dp-1) induces transcription of CDK4 [ExTRI; PMID 17894419]
14. YBX3 (Y-box-binding protein 3) induces transcription of CDK4 [ExTRI; PMID 12566432]
15. ZEB1 (Zinc finger E-box-binding homeobox 1) induces transcription of CDK4 [GEREDB; PMID 20006705]
16. Transcription factors without a cited paper, each regulates transcription of CDK4: ATF3, MAX, NFE2 [ENCODE-proximal]; E2F4 [ARACNe-GTEx, PAZAR, DoRothEA confidence D]; FOXP1, MITF, TFAP2C [PAZAR, DoRothEA confidence D]
17. Phosphorylation at Thr172 by CDKN1B [REACH; PMID 17092340]; CDKN1A [REACH; PMID 30193583]; CDK4 [REACH; PMID 14597415]; MAPK14 [KEA; PMID 17570479]